One subsystem of EMBL GEMs Hyphomonas oceanitis SCH89, a genome-scale metabolic model of Hyphomonas oceanitis SCH89: 10 reactions and 5 genes.
The model file names no subsystems; reactions are grouped by the subsystem or pathway that their identifiers have in BiGG, VMH, KEGG or MetaCyc, so a group may be only a fragment of its pathway.

reaction | equation | compartment | EC | gene rule | PMID
FASm220 | 3 H+ + (S)-Methylmalonyl-CoA + 2 NADPH + Arachidic acid => CO2 + CoA + H2O + 2 NADP+ + Methyl behenic acid | cytosol | - | WP_084146367.1 | -
FASm240 | 3 H+ + (S)-Methylmalonyl-CoA + 2 NADPH + Methyl behenic acid => CO2 + CoA + H2O + 2 NADP+ + Dimethyl lignoceric acid | cytosol | - | WP_084146367.1 | -
FASm260 | 3 H+ + (S)-Methylmalonyl-CoA + 2 NADPH + Dimethyl lignoceric acid => CO2 + CoA + H2O + 2 NADP+ + Tri-methyl hexacosanoate | cytosol | - | WP_084146367.1 | -
FASm280 | 3 H+ + (S)-Methylmalonyl-CoA + 2 NADPH + Tri-methyl hexacosanoate => CO2 + CoA + H2O + 2 NADP+ + Tetra-methyl octacosanoate | cytosol | - | WP_084146367.1 | -
PDIMAS | 2 H+ + 2 Tetra-methyl octacosanoate + Phthiocerol A => 2 H2O + Phthiocerol dimycocerosate A (Mtb) | cytosol | - | - | -
GGLUCT2 | 5 L Glutamyl L alanine => L-Alanine + 5-Oxoproline | cytosol | - | - | -
PREPTHS | 14 H+ + 2 Malonyl-CoA + 2 (S)-Methylmalonyl-CoA + 10 NADPH + Eicosanoyl-ACP (n-C20:0) => 2 CO2 + 4 CoA + 5 H2O + 10 NADP+ + Phthiocerol precursor bound ACP | cytosol | - | WP_051624974.1 and WP_051624979.1 and WP_084146367.1 and WP_084146368.1 and WP_084146369.1 | -
PREPHACPH | H2O + Phthiocerol precursor bound ACP => Acyl carrier protein + H+ + Phthiocerol precursor | cytosol | - | - | -
PHTHDLS | H+ + Phthiocerol precursor => CO2 + Phthiodolone | cytosol | - | - | -
PHTHS | S-Adenosyl-L-methionine + NADPH + Phthiodolone => S-Adenosyl-L-homocysteine + NADP+ + Phthiocerol A | cytosol | - | - | -

Genes: WP_084146367.1, WP_051624974.1, WP_051624979.1, WP_084146368.1, WP_084146369.1

Subsystem: Membrane Metabolism